3,4-dihydroxybenzoate biosynthesis in Cupriavidus basilensis

Class: Aromatic compound metabolism. Proteins placed by automatic annotation (unreviewed entries).

Sub-pathway: 3,4-dihydroxybenzoate from 3-dehydroquinate
Step 2 of 2: 3-dehydroshikimate dehydratase (EC 4.2.1.118). Genes: RR42_s2451 (A0A0C4YLV1)
  3-dehydroshikimate = 3,4-dihydroxybenzoate + H2O [RHEA:24848]
